Organism: Marchantia polymorpha
Source: MpolymorphaCyc enzyme list, placed on PMN pathways by enzyme name (computationally predicted pathway/genome database)

Reactions in order:
1. a 2,3,4-saturated (3R)-3-hydroxyacyl-CoA <=> a 2,3,4-saturated (3S)-3-hydroxyacyl-CoA (EC 5.1.2.3)
   enzyme: 3-hydroxybutyryl-CoA epimerase, encoded by Mapoly0073s0018, Mapoly0027s0009
2. a 2,3,4-saturated (3R)-3-hydroxyacyl-CoA => a (2E)-2-enoyl-CoA + H2O (EC 4.2.1.119)
   enzyme: D-specific enoyl-CoA hydratase, encoded by Mapoly0135s0031, Mapoly0013s0067, Mapoly0033s0053, Mapoly0033s0029
3. a (2E,4Z)-2,4-dienoyl-CoA + NADPH + H+ => a (3E)-3-enoyl-CoA + NADP+ (EC 1.3.1.124)
   enzyme: 2,4-dienoyl-CoA reductase, encoded by Mapoly0057s0046
4. a (3E)-3-enoyl-CoA <=> a (2E)-2-enoyl-CoA (EC 5.3.3.8)
   enzyme: enoyl-CoA isomerase, encoded by Mapoly0073s0018, Mapoly0027s0009, Mapoly0056s0143, Mapoly0048s0081
5. a (2E)-2-enoyl-CoA + H2O <=> a 2,3,4-saturated (3S)-3-hydroxyacyl-CoA (EC 4.2.1.17)
   enzyme: enoyl-CoA hydratase, encoded by Mapoly0045s0112, Mapoly0073s0018, Mapoly0027s0009
   follows step 2

Genes (10): Mapoly0073s0018, Mapoly0027s0009, Mapoly0135s0031, Mapoly0013s0067, Mapoly0033s0053, Mapoly0033s0029, Mapoly0057s0046, Mapoly0056s0143, Mapoly0048s0081, Mapoly0045s0112

This is the pathway unsaturated, even numbered fatty acid β-oxidation

Identifier: PWY-5138
Synonyms: fatty acid β-oxidation IV (unsaturated, even number)
Pathway class: Fatty Acid Degradation
Evidence in the reference record: computational

Summary (from the reference record of this pathway):
Some of the most prevalent fatty acids in lipid storage tissues, such as linoleate and α-linolenate, contain cis-double bonds on even-numbered carbons. When such fatty acids are processed by the first enzyme of the core β-oxidation pathway, short-chain acyl-CoA oxidase (see fatty acid β-oxidation II (peroxisome)), they are converted into a (2E,4Z)-2,4-dienoyl-CoA. This intermediate cannot proceed directly through the core β-oxidation pathway, and must be processed via either of two alternative routes. In the first route a (2E,4Z)-2,4-dienoyl-CoA enters the so called reductase/isomerase pathway, which involves the enzymes 2,4-dienoyl-CoA reductase and delta-3, delta2-enoyl-CoA isomerase. In this route the dienoyl-CoA is converted to a (2E)-2-enoyl-CoA, which can be processed further by the core β-oxidation pathway. Alternatively, a (2E,4Z)-2,4-dienoyl-CoA can be converted to a (2Z)-2-enoyl-CoA through one more cycle of core beta-oxidation pathway. A cis-2-enoyl-CoA cannot be completely degraded via the core β-oxidation pathway since its hydratation yields a 2,3,4-saturated (3R)-3-hydroxyacyl-CoA which is not a substrate for ENZRXN-12592. Thus, the D-3-hydroxyacyl-CoA enters the so called epimerase pathway that involves converting a 2,3,4-saturated (3R)-3-hydroxyacyl-CoA to a 2,3,4-saturated (3S)-3-hydroxyacyl-CoA by ENZRXN-12606. Alternatively, this conversion can be performed by two stereo-specific enoyl-CoA hydratases. The L-3-hydroxyacyl-CoA then returns to the core β-oxidation pathway for complete degradation. The ENZRXN-12609 and ENZRXN-12606 activities, together with two enzyme activities also found in the core β-oxidation pathway, namely ENZRXN-12601 (2-enoyl-CoA hydratase I) and ENZRXN-12592, are attributed to a single multifunctional protein (MFP). Studies in Cucumis sativus cotyledon suggested the epimerase pathway is much more effective than the reductase/isomerase pathway [PMID 1879422], whereas studies in Arabidopsis thaliana indicated that both pathways have a similar contribution [PMID 11080293].
